MapMan bin: Carbohydrate metabolism > nucleotide sugar biosynthesis > GDP-L-fucose biosynthesis > de novo biosynthesis > GDP-L-fucose synthase
Species: Lonicera japonica
Database: MapMan bin assignment (PLAZA 5.0)
Identifier: 3.13.2.1.2
Parent bin: Carbohydrate metabolism > nucleotide sugar biosynthesis > GDP-L-fucose biosynthesis > de novo biosynthesis

Genes assigned to this bin (2):
- Lj9A723T41
- Lj9C724T6
